A KEGG organism pathway
Organism: Baekduia soli (Prokaryotes > Bacteria > Actinomycetota > Baekduia)
The steps and any description are KEGG's general ones. This genome's genes are matched to them by orthology.

Reaction sequence 1
1. L-Serine <=> O-Acetyl-L-serine. L-Serine + Acetyl-CoA <=> O-Acetyl-L-serine + CoA (R00586, EC 2.3.1.30). Catalysed by serine O-acetyltransferase: FSW04_03100, cysE (FSW04_15560).
2. O-Acetyl-L-serine + Hydrogen sulfide => L-Cysteine. O-Acetyl-L-serine + Hydrogen sulfide <=> L-Cysteine + Acetate (R00897, EC 2.5.1.47). Catalysed by cysteine synthase: FSW04_24525, cysK (FSW04_15550).

Reaction sequence 2
1. L-Serine + L-Homocysteine => L-Cystathionine. L-Serine + L-Homocysteine <=> L-Cystathionine + H2O (R01290, EC 4.2.1.22). Catalysed by cystathionine beta-synthase: FSW04_02795.
2. L-Cystathionine <=> L-Cysteine. L-Cystathionine + H2O <=> L-Cysteine + Ammonia + 2-Oxobutanoate (R01001, EC 4.4.1.1). Catalysed by cystathionine gamma-lyase: FSW04_22745.

Reaction sequence 3 (genes listed for only part of it)
1. L-Aspartate => 4-Phospho-L-aspartate. ATP + L-Aspartate <=> ADP + 4-Phospho-L-aspartate (R00480, EC 2.7.2.4). Catalysed by aspartate kinase: FSW04_07600.
2. 4-Phospho-L-aspartate => L-Aspartate 4-semialdehyde. L-Aspartate 4-semialdehyde + Orthophosphate + NADP+ <=> 4-Phospho-L-aspartate + NADPH + H+ (R02291, EC 1.2.1.11). Catalysed by aspartate-semialdehyde dehydrogenase: FSW04_07605.
3. L-Aspartate 4-semialdehyde <=> L-Homoserine. L-Homoserine + NAD+ <=> L-Aspartate 4-semialdehyde + NADH + H+ (R01773, EC 1.1.1.3). Catalysed by homoserine dehydrogenase: FSW04_22280. Alternatively: L-Homoserine + NADP+ <=> L-Aspartate 4-semialdehyde + NADPH + H+ (R01775, EC 1.1.1.3). Catalysed by homoserine dehydrogenase: FSW04_22280.
4. L-Homoserine <=> O-Succinyl-L-homoserine. Succinyl-CoA + L-Homoserine <=> CoA + O-Succinyl-L-homoserine (R01777, EC 2.3.1.46). Catalysed by homoserine O-acetyltransferase/O-succinyltransferase: FSW04_06965.
5. O-Succinyl-L-homoserine => L-Cystathionine. O-Succinyl-L-homoserine + L-Cysteine <=> L-Cystathionine + Succinate (R03260, EC 2.5.1.48). Catalysed by cystathionine gamma-synthase: FSW04_02790.
6. From the product of step 3: L-Homoserine => O-Phospho-L-homoserine. ATP + L-Homoserine <=> ADP + O-Phospho-L-homoserine (R01771, EC 2.7.1.39). Catalysed by homoserine kinase: thrB (FSW04_22270).
7. O-Phospho-L-homoserine => L-Cystathionine. Reaction R13363. No gene is listed for this step.
8. L-Cystathionine => L-Homocysteine. Reaction R01286. No gene is listed for this step.
9. L-Homocysteine => L-Methionine. 5-Methyltetrahydrofolate + L-Homocysteine <=> Tetrahydrofolate + L-Methionine (R00946, EC 2.1.1.13). Catalysed by 5-methyltetrahydrofolate--homocysteine methyltransferase: FSW04_23140.

Reaction sequence 4 (genes listed for only part of it)
1. L-Methionine => S-Adenosyl-L-methionine. Orthophosphate + Diphosphate + S-Adenosyl-L-methionine <=> ATP + L-Methionine + H2O (R00177, EC 2.5.1.6). Catalysed by S-adenosylmethionine synthetase: FSW04_14320.
2. S-Adenosyl-L-methionine => S-Adenosyl-L-homocysteine. Reaction R04858. No gene is listed for this step.
3. S-Adenosyl-L-homocysteine => L-Homocysteine. S-Adenosyl-L-homocysteine + H2O <=> Adenosine + L-Homocysteine (R00192, EC 3.13.2.1). Catalysed by adenosylhomocysteinase: FSW04_09260, FSW04_09265.
4. L-Serine + L-Homocysteine => L-Cystathionine. Reaction R01290 (FSW04_02795), as in step 1 of reaction sequence 2.

Further reactions
* 5'-Methylthioadenosine => S-Methyl-5-thio-D-ribose 1-phosphate. 5'-Methylthioadenosine + Orthophosphate <=> Adenine + S-Methyl-5-thio-D-ribose 1-phosphate (R01402, EC 2.4.2.28). Catalysed by 5'-methylthioadenosine phosphorylase: FSW04_07785; purine-nucleoside/S-methyl-5'-thioadenosine phosphorylase / adenosine deaminase: FSW04_17255.
* S-Methyl-5-thio-D-ribose 1-phosphate <=> S-Methyl-5-thio-D-ribulose 1-phosphate (R04420, EC 5.3.1.23). Catalysed by methylthioribose-1-phosphate isomerase: mtnA (FSW04_23215).
* 4-Methylthio-2-oxobutanoic acid <=> L-Methionine. L-Glutamine + 4-Methylthio-2-oxobutanoic acid <=> 2-Oxoglutaramate + L-Methionine (R12507, EC 2.6.1.117). Catalysed by L-glutamine---4-(methylsulfanyl)-2-oxobutanoate aminotransferase: FSW04_16870.
* Methanethiol => L-Methionine. O-Acetyl-L-homoserine + Methanethiol <=> L-Methionine + Acetate (R00651, EC 2.5.1.49). Catalysed by O-acetylhomoserine (thiol)-lyase: FSW04_06960.
* L-Homoserine => O-Acetyl-L-homoserine. Acetyl-CoA + L-Homoserine <=> CoA + O-Acetyl-L-homoserine (R01776, EC 2.3.1.31). Catalysed by homoserine O-acetyltransferase/O-succinyltransferase: FSW04_06965.
* O-Acetyl-L-homoserine => L-Homocysteine. O-Acetyl-L-homoserine + Hydrogen sulfide <=> L-Homocysteine + Acetate (R01287, EC 2.5.1.49). Catalysed by O-acetylhomoserine (thiol)-lyase: FSW04_06960.
* O-Acetyl-L-homoserine => L-Homocysteine. O-Acetyl-L-homoserine + Thiosulfate + Thioredoxin + H+ <=> L-Homocysteine + Sulfite + Thioredoxin disulfide + Acetate (R02026). Catalysed by cystathionine gamma-synthase: FSW04_02790; O-acetylhomoserine (thiol)-lyase: FSW04_06960.
* O-Acetyl-L-homoserine => L-Cystathionine. O-Acetyl-L-homoserine + L-Cysteine <=> L-Cystathionine + Acetate (R03217, EC 2.5.1.48). Catalysed by cystathionine gamma-synthase: FSW04_02790.
* O-Succinyl-L-homoserine => 2-Oxobutanoate. O-Succinyl-L-homoserine + H2O <=> 2-Oxobutanoate + Succinate + Ammonia (R00999, EC 2.5.1.48). Catalysed by cystathionine gamma-synthase: FSW04_02790.
* 2-Oxobutanoate <=> (S)-2-Aminobutanoate. (S)-2-Aminobutanoate + 2-Oxoglutarate <=> 2-Oxobutanoate + L-Glutamate (R10991, EC 2.6.1.42). Catalysed by branched-chain amino acid aminotransferase: FSW04_17380, FSW04_03500.
* O-Succinyl-L-homoserine => L-Homocysteine. O-Succinyl-L-homoserine + Hydrogen sulfide <=> L-Homocysteine + Succinate (R01288, EC 2.5.1.48). Catalysed by cystathionine gamma-synthase: FSW04_02790.
* L-Cysteine <=> Pyruvate. L-Cysteine + H2O <=> Hydrogen sulfide + Pyruvate + Ammonia (R00782, EC 4.4.1.1). Catalysed by cystathionine gamma-lyase: FSW04_22745.
* 3-Sulfino-L-alanine => 3-Sulfinylpyruvate. 3-Sulfino-L-alanine + 2-Oxoglutarate <=> 3-Sulfinylpyruvate + L-Glutamate (R02619, EC 2.6.1.1). Catalysed by aspartate aminotransferase: FSW04_20870.
* Mercaptopyruvate => Pyruvate. Mercaptopyruvate + Thioredoxin <=> Hydrogen sulfide + Pyruvate + Thioredoxin disulfide (R03105, EC 2.8.1.2). Catalysed by thiosulfate/3-mercaptopyruvate sulfurtransferase: FSW04_10470.
* L-Cysteine <=> Mercaptopyruvate. L-Cysteine + 2-Oxoglutarate <=> Mercaptopyruvate + Glutamate (R00896, EC 2.6.1.1). Catalysed by aspartate aminotransferase: FSW04_20870.
* L-Cysteate <=> 3-Sulfopyruvate. L-Cysteate + 2-Oxoglutarate <=> 3-Sulfopyruvate + L-Glutamate (R02433, EC 2.6.1.1). Catalysed by aspartate aminotransferase: FSW04_20870.
* L-Cysteine <=> D-Cysteine (R00903, EC 5.1.1.10). Catalysed by amino-acid racemase: FSW04_09425.
* L-Cystine => Thiocysteine. L-Cystine + H2O <=> Pyruvate + Ammonia + Thiocysteine (R02408, EC 4.4.1.1). Catalysed by cystathionine gamma-lyase: FSW04_22745.
* O-Phospho-L-serine <=> 3-Phosphonooxypyruvate. O-Phospho-L-serine + 2-Oxoglutarate <=> 3-Phosphonooxypyruvate + L-Glutamate (R04173, EC 2.6.1.52). Catalysed by phosphoserine aminotransferase: FSW04_15685.
* 3-Phosphonooxypyruvate <=> 3-Phospho-D-glycerate. 3-Phospho-D-glycerate + NAD+ <=> 3-Phosphonooxypyruvate + NADH + H+ (R01513, EC 1.1.1.95). Catalysed by D-3-phosphoglycerate dehydrogenase / 2-oxoglutarate reductase: FSW04_19355, FSW04_15690, FSW04_24540.
* O-Phospho-L-serine => L-Cysteine. O-Phospho-L-serine + Hydrogen sulfide <=> L-Cysteine + Orthophosphate (R07274, EC 2.5.1.47). Catalysed by cysteine synthase: FSW04_24525, cysK.
* (2R)-3-Sulfolactate <=> 3-Sulfopyruvate. (2R)-3-Sulfolactate + NAD+ <=> 3-Sulfopyruvate + NADH + H+ (R07136, EC 1.1.1.37). Catalysed by malate dehydrogenase: FSW04_07655.

The pathway described above: Cysteine and methionine metabolism - Baekduia soli
KEGG pathway bsol00270
Class: Metabolism > Amino acid metabolism

Modules complete in this genome
* Cysteine biosynthesis, serine => cysteine (M00021)
* Cysteine biosynthesis, homocysteine + serine => cysteine (M00338)
